Lipid IV(A) biosynthesis in Alteromonas australica

Class: Glycolipid biosynthesis. Proteins placed by automatic annotation (unreviewed entries).

Sub-pathway: lipid IV(A) from (3R)-3-hydroxytetradecanoyl-[acyl-carrier-protein] and UDP-N-acetyl-alpha-D-glucosamine
Step 1 of 6: acyl-[acyl-carrier-protein]--UDP-N-acetylglucosamine O-acyltransferase (EC 2.3.1.129). Genes: lpxA (EP13_04830, A0A075NX89)
  a (3R)-hydroxyacyl-[ACP] + UDP-N-acetyl-alpha-D-glucosamine = a UDP-3-O-[(3R)-3-hydroxyacyl]-N-acetyl-alpha-D-glucosamine + holo-[ACP] [RHEA:67812]
Step 2 of 6: UDP-3-O-acyl-N-acetylglucosamine deacetylase (EC 3.5.1.108). Genes: lpxC (EP13_14425, A0A075P4B0)
  a UDP-3-O-[(3R)-3-hydroxyacyl]-N-acetyl-alpha-D-glucosamine + H2O = a UDP-3-O-[(3R)-3-hydroxyacyl]-alpha-D-glucosamine + acetate [RHEA:67816]
Step 4 of 6: UDP-2,3-diacylglucosamine diphosphatase (EC 3.6.1.54). Genes: lpxH (EP13_11895, A0A075P7Q7)
  UDP-2-N,3-O-bis[(3R)-3-hydroxytetradecanoyl]-alpha-D-glucosamine + H2O = 2-N,3-O-bis[(3R)-3-hydroxytetradecanoyl]-alpha-D-glucosaminyl 1-phosphate + UMP + 2 H(+) [RHEA:25213]
